Regulon: LOC106329402 targets
Species: Brassica oleracea
Database: PlantRegMap
Product: transcription factor TCP13-like
Method: promoter motif matches that lie in conserved elements or pass the FunTFBS conservation filter

Targets with a functional binding site (FunTFBS) (103):
LOC106292577, LOC106292642, LOC106293132, LOC106294125, LOC106294405, LOC106294764, LOC106294788, LOC106295077, LOC106295141, LOC106295669, LOC106296295, LOC106296741, LOC106296755, LOC106296842, LOC106296906, LOC106298414, LOC106298449, LOC106298579, LOC106299265, LOC106299376, LOC106300324, LOC106300749, LOC106301149, LOC106301667, LOC106303993,
LOC106304018, LOC106304569, LOC106304855, LOC106305322, LOC106305543, LOC106306831, LOC106307141, LOC106307160, LOC106307363, LOC106307424, LOC106307682, LOC106308201, LOC106311378, LOC106311623, LOC106311850, LOC106311961, LOC106312695, LOC106313763, LOC106314573, LOC106316682, LOC106316812, LOC106317013, LOC106317041, LOC106318239, LOC106318369,
LOC106318428, LOC106318983, LOC106319106, LOC106319530, LOC106320583, LOC106322443, LOC106323645, LOC106325928, LOC106325930, LOC106326542, LOC106326995, LOC106327016, LOC106327413, LOC106327894, LOC106328598, LOC106329204, LOC106329673, LOC106329825, LOC106330803, LOC106330914, LOC106331385, LOC106331682, LOC106332324, LOC106332440, LOC106333479,
LOC106333517, LOC106333613, LOC106333952, LOC106334566, LOC106334759, LOC106334762, LOC106334918, LOC106334982, LOC106335224, LOC106335356, LOC106335889, LOC106336081, LOC106336253, LOC106336942, LOC106337020, LOC106337416, LOC106338142, LOC106338729, LOC106339296, LOC106341014, LOC106341597, LOC106341598, LOC106342512, LOC106342822, LOC106343082,
LOC106343283, LOC106343438, LOC106343841

Targets with a motif in a conserved element (364):
LOC106315508, LOC106331579, LOC106314147, LOC106320416, LOC106339678, LOC106343077, LOC106304045, LOC106292559, LOC106294742, TRNAV-AAC, LOC106305193, LOC106337581, LOC106338629, LOC106294617, LOC106342972, LOC106318013, LOC106304337, LOC106345106, LOC106325054, LOC106318191, LOC106316693, LOC106308200, LOC106327383, LOC106295375, LOC106341925,
LOC106310527, LOC106295291, LOC106292856, LOC106340703, LOC106295239, LOC106309787, LOC106309536, LOC106341218, LOC106335531, LOC106324023, LOC106306623, LOC106307608, LOC106311955, LOC106341723, LOC106325431, LOC106328289, LOC106338536, TRNAS-UGA, LOC106311088, LOC106332458, LOC106331376, LOC106340002, LOC106306491, LOC106323256, LOC106343575,
LOC106304714, LOC106331843, LOC106312223, LOC106318656, LOC106307789, LOC106329130, LOC106333939, LOC106334997, LOC106325350, LOC106334778, LOC106327262, LOC106328314, LOC106331569, LOC106340109, LOC106307794, LOC106317764, LOC106333284, LOC106326842, LOC106295813, LOC106305314, LOC106324623, LOC106327756, LOC106343812, LOC106332361, LOC106311640,
LOC106321171, LOC106329413, LOC106322447, LOC106325599, LOC106333524, LOC106308619, LOC106302174, LOC106341501, LOC106337625, LOC106312712, LOC106303778, LOC106336085, LOC106334192, LOC106312664, LOC106308062, LOC106322904, LOC106313835, LOC106305212, LOC106292331, LOC106306102, LOC106323719, LOC106334443, LOC106332752, LOC106323281, LOC106311006,
LOC106307938, LOC106335305, LOC106342003, LOC106343797, LOC106317942, LOC106308641, LOC106298320, LOC106305728, LOC106323329, LOC106306518, LOC106334345, LOC106333467, LOC106296195, LOC106324010, LOC106328587, LOC106333048, LOC106306545, LOC106299397, LOC106300349, LOC106326375, LOC106327203, LOC106315587, LOC106326181, LOC106295521, LOC106299974,
LOC106320015, LOC106320604, LOC106340972, LOC106328368, LOC106324855, LOC106307681, LOC106323960, LOC106295895, LOC106339448, LOC106325171, LOC106295065, LOC106329681, LOC106340682, LOC106334940, LOC106341922, LOC106306024, LOC106340747, LOC106336800, LOC106311166, LOC106341595, LOC106318804, LOC106299998, LOC106331764, LOC106298152, LOC106329870,
LOC106300770, LOC106296707, LOC106293822, LOC106312706, LOC106304058, LOC106301832, LOC106336643, LOC106342825, LOC106336292, LOC106300831, LOC106334475, LOC106320525, LOC106307314, LOC106325438, LOC106332127, LOC106335631, LOC106317059, LOC106302208, LOC106318534, LOC106301923, LOC106331771, LOC106334732, LOC106333247, LOC106324006, LOC106332163,
LOC106342232, LOC106338333, LOC106332161, LOC106334392, LOC106318048, LOC106309911, LOC106327975, LOC106312060, LOC106318892, LOC106341354, LOC106294889, LOC106313724, LOC106328919, LOC106335877, LOC106332949, LOC106318319, LOC106335730, LOC106334530, LOC106296677, LOC106333106, LOC106328048, LOC106318519, LOC106292196, LOC106327503, LOC106315841,
LOC106293609, TRNAY-GUA, LOC106323920, LOC106305626, LOC106318049, LOC106299024, LOC106304895, LOC106318218, LOC106331502, LOC106327379, LOC106306362, LOC106315287, LOC106328719, LOC106308967, LOC106342755, LOC106301584, LOC106305237, LOC106306617, LOC106343794, LOC106326145, LOC106339191, LOC106317695, LOC106311999, LOC106308195, LOC106335715,
LOC106292795, LOC106308052, LOC106318830, LOC106332813, LOC106298729, LOC106328800, LOC106307006, LOC106332252, LOC106331829, LOC106328171, LOC106297091, LOC106295022, LOC106336151, LOC106296622, LOC106313287, LOC106340024, LOC106318755, LOC106306330, LOC106324004, LOC106311295, LOC106332102, LOC106308417, LOC106312422, LOC106319387, LOC106333684,
LOC106298781, LOC106334477, LOC106310161, LOC106331112, LOC106336725, LOC106318259, LOC106292460, LOC106299052, LOC106311882, LOC106306729, LOC106312250, LOC106299679, LOC106336923, LOC106312249, LOC106327122, LOC106341267, LOC106328633, LOC106293917, LOC106328940, LOC106320678, LOC106318757, LOC106319650, LOC106316100, nad1, LOC106341351,
LOC106343311, LOC106329474, LOC106334243, LOC106293207, LOC106333427, LOC106331962, LOC106306189, LOC106294972, LOC106341319, LOC106335580, LOC106306013, TRNAI-UAU, LOC106318941, LOC106319022, LOC106333805, LOC106302985, LOC106344427, LOC106319137, orf115b, LOC106312722, LOC106312514, LOC106319520, LOC106315848, LOC106344473, LOC106296473,
LOC106328387, LOC106302776, LOC106340281, LOC106332329, LOC106312879, LOC106332318, LOC106342254, LOC106319388, LOC106343618, LOC106305850, LOC106342509, LOC106337464, TRNAC-GCA, LOC106332552, LOC106304232, LOC106303030, LOC106341969, LOC106294817, LOC106309570, LOC106328121, LOC106333570, LOC106296674, LOC106340108, LOC106319969, LOC106314738,
LOC106314581, LOC106337636, LOC106331986, LOC106295790, LOC106318016, LOC106330137, LOC106301297, LOC106316433, LOC106313376, LOC106306046, LOC106329338, LOC106307238, LOC106304178, LOC106335006, LOC106318166, LOC106340056, LOC106331276, LOC106338946, LOC106315974, LOC106312019, LOC106312203, LOC106309122, LOC106323119, LOC106316506, LOC106309098,
LOC106335018, LOC106318665, LOC106318561, LOC106321836, LOC106319188, LOC106313188, LOC106327115, LOC106295612, LOC106315760, LOC106317715, LOC106304317, LOC106304872, LOC106335276, LOC106328722
